Phosphatidylglycerol biosynthesis in Scheffersomyces stipitis CBS 6054

Class: Phospholipid metabolism. Proteins placed by automatic annotation (unreviewed entries).

Sub-pathway: phosphatidylglycerol from CDP-diacylglycerol
Step 1 of 2: CDP-diacylglycerol--glycerol-3-phosphate 1-phosphatidyltransferase (EC 2.7.8.5). Genes: PGS1 (PICST_63914, A3M0J9)
  a CDP-1,2-diacyl-sn-glycerol + sn-glycerol 3-phosphate = a 1,2-diacyl-sn-glycero-3-phospho-(1'-sn-glycero-3'-phosphate) + CMP + H(+) [RHEA:12593]
